Sterol Biosynthesis in Corynebacterium terpenotabidum Y 11
Subsystem of EMBL GEMs Corynebacterium terpenotabidum Y 11, a genome-scale metabolic model of Corynebacterium terpenotabidum Y 11. It holds 6 reactions and 3 genes.
The model file names no subsystems; reactions are grouped by the subsystem or pathway that their identifiers have in BiGG, VMH, KEGG or MetaCyc, so a group may be only a fragment of its pathway.

- ATP + R Mevalonate => ADP + H+ + R 5 Phosphomevalonate in the cytosol. Mevalonate kinase  atp (EC 2.7.1.36), encoded by WP_084680575.1.
- ATP + R 5 Phosphomevalonate => ADP + R 5 Diphosphomevalonate in the cytosol. Phosphomevalonate kinase (EC 2.7.4.2), encoded by WP_020440722.1.
- ATP + R 5 Diphosphomevalonate => ADP + CO2 + Isopentenyl diphosphate + Phosphate in the cytosol. Diphosphomevalonate decarboxylase (EC 4.1.1.33), encoded by WP_020440721.1.
- CTP + R Mevalonate => CDP + H+ + R 5 Phosphomevalonate in the cytosol. Mevalonate kinase  ctp (EC 2.7.1.36), encoded by WP_084680575.1.
- GTP + R Mevalonate => GDP + H+ + R 5 Phosphomevalonate in the cytosol. Mevalonate kinase  gtp (EC 2.7.1.36), encoded by WP_084680575.1.
- UTP + R Mevalonate => H+ + UDP + R 5 Phosphomevalonate in the cytosol. Mevalonate kinase  utp (EC 2.7.1.36), encoded by WP_084680575.1.

Genes: WP_020440721.1, WP_084680575.1, WP_020440722.1